Amino acid metabolism > biosynthesis > aspartate family > aspartate-derived amino acids > bifunctional homoserine dehydrogenase and aspartate kinase
Dioscorea dumetorum, MapMan bin assignment (PLAZA 5.0)

Identifier: 4.1.2.2.4
Parent bin: Amino acid metabolism > biosynthesis > aspartate family > aspartate-derived amino acids

Genes assigned to this bin (1):
- DDU888G0095
